Betaine biosynthesis via choline pathway in Nocardioides euryhalodurans

Class: Amine and polyamine biosynthesis. Proteins placed by automatic annotation (unreviewed entries).

Sub-pathway: betaine aldehyde from choline (cytochrome c reductase route)
Step 1 of 1: choline dehydrogenase (EC 1.1.99.1). Genes: betA (EXE57_17395, A0A4P7GNR0)
  choline + A = betaine aldehyde + AH2 [RHEA:17433]
